AGORA2 Gardnerella vaginalis JCP7672: Pentose and glucuronate interconversions
Organism: Gardnerella vaginalis JCP7672
3 reactions and 3 genes.
Reactions are grouped by the subsystem they have in other AGORA2 strains.

1. L-arabinose isomerase, EC 5.3.1.4
   L-arabinose <=> L-Ribulose  (cytoplasm)
   Genes: HMPREF1575_RS04640
   MetaNetX MNXR5440

2. L-ribulose-phosphate 4-epimerase, EC 5.1.3.4
   L-Ribulose 5-phosphate <=> D-xylulose 5-phosphate(2-)  (cytoplasm)
   Genes: HMPREF1575_RS04635
   MetaNetX MNXR4588

3. xylose isomerase, EC 5.3.1.5
   aldehydo-D-xylose <=> D-xylulose  (cytoplasm)
   Genes: HMPREF1575_RS02480
   MetaNetX MNXR93714